# Nitrotoluene degradation - Frigoribacterium sp. NBH87
KEGG pathway frn00633
Organism: Frigoribacterium sp. NBH87 (Prokaryotes > Bacteria > Actinomycetota > Frigoribacterium)
Genes are placed on KEGG's reference pathway by orthology. The organism may not use every step.
Class: Metabolism > Xenobiotics biodegradation and metabolism

[Reactions]
- Trinitrotoluene => 4-Hydroxylamino-2,6-dinitrotoluene. Trinitrotoluene + 2 NADPH + 2 H+ <=> 4-Hydroxylamino-2,6-dinitrotoluene + 2 NADP+ + H2O (R08014, EC 1.-.-.-). Catalysed by N-ethylmaleimide reductase: F1C15_11135.
- Trinitrotoluene => 4-Hydroxylamino-2,6-dinitrotoluene. Trinitrotoluene + 2 NADH + 2 H+ <=> 4-Hydroxylamino-2,6-dinitrotoluene + 2 NAD+ + H2O (R08017, EC 1.-.-.-). Catalysed by N-ethylmaleimide reductase: F1C15_11135.
- Trinitrotoluene => 2-Hydroxylamino-4,6-dinitrotoluene. Trinitrotoluene + 2 NADH + 2 H+ <=> 2-Hydroxylamino-4,6-dinitrotoluene + 2 NAD+ + H2O (R08042, EC 1.-.-.-). Catalysed by N-ethylmaleimide reductase: F1C15_11135.
